Histidine metabolism in Lactobacillus diolivorans DSM 14421
Subsystem of EMBL GEMs Lactobacillus diolivorans DSM 14421, a genome-scale metabolic model of Lactobacillus diolivorans DSM 14421. It holds 10 reactions and 10 genes.
The model file names no subsystems; reactions are grouped by the subsystem or pathway that their identifiers have in BiGG, VMH, KEGG or MetaCyc, so a group may be only a fragment of its pathway.

- Allantoate + H2O <=> (-)-Ureidoglycolate + Urea in the cytosol. Allantoate amidinohydrolase  reversible (EC 3.5.3.4), encoded by WP_057863722.1.
- H2O + L-Histidinol phosphate => L-Histidinol + Phosphate in the cytosol. Histidinol-phosphatase (EC 3.1.3.15), encoded by hisB or hisJ.
- H2O + L-Histidinol + 2 NAD+ => 3 H+ + L-Histidine + 2 NADH in the cytosol. Histidinol dehydrogenase (EC 1.1.1.23), encoded by WP_057864927.1.
- ATP + Alpha-D-Ribose 5-phosphate <=> AMP + H+ + 5-Phospho-alpha-D-ribose 1-diphosphate in the cytosol. Phosphoribosylpyrophosphate synthetase (EC 2.7.6.1), encoded by ACZYQ1_RS14630.
- ATP + 5-Phospho-alpha-D-ribose 1-diphosphate => Diphosphate + 1-(5-Phosphoribosyl)-ATP in the cytosol. ATP phosphoribosyltransferase (EC 2.4.2.17), encoded by hisG.
- H2O + 1-(5-Phosphoribosyl)-ATP => H+ + Diphosphate + 1-(5-Phosphoribosyl)-AMP in the cytosol. Phosphoribosyl-ATP pyrophosphatase (EC 3.6.1.31), encoded by hisI or hisE.
- H2O + 1-(5-Phosphoribosyl)-AMP => 1-(5-Phosphoribosyl)-5-[(5-phosphoribosylamino)methylideneamino]imidazole-4-carboxamide in the cytosol. Phosphoribosyl-AMP cyclohydrolase (EC 3.5.4.19), encoded by hisI.
- 1-(5-Phosphoribosyl)-5-[(5-phosphoribosylamino)methylideneamino]imidazole-4-carboxamide <=> 5-[(5-phospho-1-deoxyribulos-1-ylamino)methylideneamino]-1-(5-phosphoribosyl)imidazole-4-carboxamide in the cytosol. 1-(5-phosphoribosyl)-5-[(5-phosphoribosylamino)methylideneamino)imidazole-4-carboxamide isomerase (EC 5.3.1.16), encoded by hisA.
- L-Glutamine + 5-[(5-phospho-1-deoxyribulos-1-ylamino)methylideneamino]-1-(5-phosphoribosyl)imidazole-4-carboxamide => 5-Amino-1-(5-Phospho-D-ribosyl)imidazole-4-carboxamide + D-erythro-1-(Imidazol-4-yl)glycerol 3-phosphate + L-Glutamate + H+ in the cytosol. Imidazole-glycerol-3-phosphate synthase (EC 4.1.3.-), encoded by WP_057864588.1.
- D-erythro-1-(Imidazol-4-yl)glycerol 3-phosphate => H2O + 3-(Imidazol-4-yl)-2-oxopropyl phosphate in the cytosol. Imidazoleglycerol-phosphate dehydratase (EC 4.2.1.19), encoded by hisB.